AGORA2 Parvibacter caecicola DSM 22242: Glutamate metabolism
Organism: Parvibacter caecicola DSM 22242
5 reactions and 7 genes.
Reactions are grouped by the subsystem they have in other AGORA2 strains.

1. glutamate racemase (GLUR), EC 5.1.1.3
   D-Glutamate <-> L-glutamate  (cytoplasm)
   Genes: Parvibacter_caecicola_DSM_22242__.RAST.CDS.1519

2. Glutamine Synthetase (GLNS), EC 6.3.1.2
   ATP + L-glutamate + Ammonium -> ADP + L-glutamine + proton + hydrogenphosphate  (cytoplasm)
   Genes: Parvibacter_caecicola_DSM_22242__.RAST.CDS.1559 or Parvibacter_caecicola_DSM_22242__.RAST.CDS.1967

3. L-Glutamate:NADP+ oxidoreductase (transaminating) (GLUOX), EC 1.4.1.13
   2 L-glutamate + Nicotinamide adenine dinucleotide phosphate <-> 2-Oxoglutarate + L-glutamine + proton + Nicotinamide adenine dinucleotide phosphate - reduced  (cytoplasm)
   Genes: Parvibacter_caecicola_DSM_22242__.RAST.CDS.702 and Parvibacter_caecicola_DSM_22242__.RAST.CDS.792

4. glutamate dehydrogenase (NADP) (GLUDy), EC 1.4.1.4
   L-glutamate + Water + Nicotinamide adenine dinucleotide phosphate <-> 2-Oxoglutarate + proton + Nicotinamide adenine dinucleotide phosphate - reduced + Ammonium  (cytoplasm)
   Genes: Parvibacter_caecicola_DSM_22242__.RAST.CDS.355

5. Glutamate Decarboxylase (GLUDC), EC 4.1.1.15
   L-glutamate + proton -> 4-Aminobutanoate + Carbon dioxide  (cytoplasm)
   Genes: Parvibacter_caecicola_DSM_22242__.RAST.CDS.832